Styrene degradation - Pseudomonas zeae
KEGG pathway pze00643
Organism: Pseudomonas zeae (Prokaryotes > Bacteria > other Gammaproteobacteria > Pseudomonas)
Derived from the reference map by orthology, which does not show that the pathway is active here.
Class: Metabolism > Xenobiotics biodegradation and metabolism

Reactions
* Homogentisate => 4-Maleylacetoacetate. Homogentisate + Oxygen <=> 4-Maleylacetoacetate (R02519, EC 1.13.11.5). Catalysed by homogentisate 1,2-dioxygenase: hmgA (HU754_006010).
* 4-Maleylacetoacetate <=> 4-Fumarylacetoacetate (R03181, EC 5.2.1.2). Catalysed by maleylacetoacetate isomerase: maiA (HU754_006020).
* 4-Fumarylacetoacetate => Fumarate + Acetoacetate. Acetoacetate + Fumarate <=> 4-Fumarylacetoacetate + H2O (R01364, EC 3.7.1.2). Catalysed by fumarylacetoacetase: fahA (HU754_006015).
* Acrylic acid => Propenoyl-CoA. Acetyl-CoA + Acrylic acid <=> Acetate + Propenoyl-CoA (R05509, EC 2.8.3.12). Catalysed by glutaconate CoA-transferase, subunit B: HU754_007845.
* Acrylamide => Acrylic acid. Acrylic acid + Ammonia <=> Acrylamide + H2O (R05551, EC 3.5.1.4). Catalysed by amidase: HU754_014165, HU754_025240.
* 2-Phenylacetamide => Phenylacetic acid. 2-Phenylacetamide + H2O <=> Phenylacetic acid + Ammonia (R02540, EC 3.5.1.4). Catalysed by amidase: HU754_014165, HU754_025240.
* Phenylacetonitrile => Phenylacetic acid. Phenylacetonitrile + 2 H2O <=> Phenylacetic acid + Ammonia (R07855, EC 3.5.5.1). Catalysed by nitrilase: HU754_015760.

Other genes on the map
* HU754_007840: CoA transferase subunit
